ATAD5
Organism: Homo sapiens
Evidence: text mining, prediction, high-throughput screens or automatic expansion of pathway diagrams; not curated as such by hand
Identifier: Q96QE3
Protein name: ATPase family AAA domain-containing protein 5

Text-mined or predicted regulation:
1. EGF (Pro-epidermal growth factor) acts on ATAD5 [BEL-Large-Corpus; PMID 17081983]
2. Transcription factors without a cited paper, each regulates transcription of ATAD5: CEBPA, CTCF, ETS1, FOXA1, STAT1 [PAZAR, DoRothEA confidence D]; E2F4 [ENCODE-proximal, PAZAR, DoRothEA confidence D]
3. Phosphorylation at Ser663 by EGF [BEL-Large-Corpus; PMID 17081983]
4. Phosphorylation at Thr664 by EGF [BEL-Large-Corpus; PMID 17081983]